One subsystem of Gut microbiome atlas model msp_0352, a genome-scale metabolic model of Oscillibacter sp. CAG:241 & CIM:MAG 164 1 (metagenomic species pangenome msp_0352): 5 reactions.
The model file names no subsystems; reactions are grouped by the subsystem or pathway that their identifiers have in BiGG, VMH, KEGG or MetaCyc, so a group may be only a fragment of its pathway.

1. Chloroacetaldehyde:NAD+ oxidoreductase, EC 1.2.1.3
   H2O + NAD + 2-Chloroethanal -> NADH + 2 H+ + Chloroacetic acid  (cytosol)

2. trans-3-Chloro-2-propene-1-ol:NAD+ oxidoreductase, EC 1.1.1.1
   NAD + trans-3-Chloro-2-propene-1-ol <-> NADH + H+ + 3-Chloroallyl aldehyde  (cytosol)

3. rxn03552, EC 1.2.1.3
   H2O + 3-Chloroallyl aldehyde -> 3 H+ + trans-3-Chloroacrylic acid  (cytosol)

4. cis-3-Chloro-2-propene-1-ol:NAD+ oxidoreductase, EC 1.1.1.1
   NAD + cis-3-Chloro-2-propene-1-ol <-> NADH + H+ + cis-3-Chloroallyl aldehyde  (cytosol)

5. rxn06890, EC 1.2.1.3
   H2O + cis-3-Chloroallyl aldehyde -> 3 H+ + cis-3-Chloroacrylic acid  (cytosol)

Subsystem: Chloroalkane and chloroalkene degradation